Organism: Cucumis sativus
Source: MapMan bin assignment (MapMan store resource 536)

Genes assigned to this bin (1):
- csav3_4g023310

MapMan bin: Protein homeostasis > ubiquitin-proteasome system > ubiquitin-fold protein conjugation > Cullin-based ubiquitylation complexes > CUL4-DDB1 E3 ubiquitin ligase complexes > COP10-DET1 module > E2 conjugating enzyme variant component COP10
Identifier: 19.2.2.8.3.3.1
Parent bin: Protein homeostasis > ubiquitin-proteasome system > ubiquitin-fold protein conjugation > Cullin-based ubiquitylation complexes > CUL4-DDB1 E3 ubiquitin ligase complexes > COP10-DET1 module
